One subsystem of EMBL GEMs Actinomadura hibisca NBRC 15177, a genome-scale metabolic model of Actinomadura hibisca NBRC 15177: 6 reactions and 5 genes.
The model file names no subsystems; reactions are grouped by the subsystem or pathway that their identifiers have in BiGG, VMH, KEGG or MetaCyc, so a group may be only a fragment of its pathway.

1. 4 Hydroxyphenylpyruvateoxygen oxidoreductase, EC 1.13.11.27
   3-(4-Hydroxyphenyl)pyruvate + O2 => CO2 + Homogentisate  (cytosol)
   Genes: WP_067476775.1

2. Homogentisateoxygen 1 2 oxidoreductase  decyclizing, EC 1.13.11.5
   O2 + Homogentisate => H+ + 4 Maleylacetoacetate  (cytosol)
   Genes: WP_067485350.1

3. Maleylacetoacetate isomerase, EC 5.2.1.2
   4 Maleylacetoacetate => 4 Fumarylacetoacetate  (cytosol)

4. Fumarylacetoacetase, EC 3.7.1.2
   H2O + 4 Fumarylacetoacetate => Acetoacetate + Fumarate + H+  (cytosol)
   Genes: WP_067485353.1

5. 5 carboxymethyl 2 hydroxymuconate delta isomerase, EC 5.3.3.10
   5-Carboxymethyl-2-hydroxymuconate => 5-Carboxy-2-oxohept-3-enedioate  (cytosol)

6. 2-hydroxyhepta-2,4-diene-1,7-dioate isomerase
   2-Hydroxyhepta-2-4-dienedioate <=> 2-Oxohept-3-ene-1,7-dioate  (cytosol)
   Genes: WP_067481605.1 or WP_083982735.1

Subsystem: Tyrosine metabolism